O-Antigen nucleotide sugar biosynthesis - Pseudomonas phenolilytica
KEGG pathway pphn00541
Organism: Pseudomonas phenolilytica (Prokaryotes > Bacteria > other Gammaproteobacteria > Pseudomonas)
Derived from the reference map by orthology, which does not show that the pathway is active here.
Class: Metabolism > Glycan biosynthesis and metabolism

The O-antigen is a repetitive glycan polymer with a repeat unit of two to six sugar residues, and comprises the outermost and immunogenic domain of the lipopolysaccharide (map00540). Most of the sugar residues are derived from nucleotide sugars and the genes for their biosynthesis seem to be well conserved among Gram-negative bacterial species. They include UDP-sugars synthesized from Glc-1P via UDP-Glc or from GlcNAc-1P via UDP-GlcNAc, GDP-sugars synthesized from Fru-6P via GDP-Man, and dTDP-sugars and CDP-sugars synthesized from Glc-1P via dTDP-Glc and CDP-Glc, respectively. CMP-sugars are also synthesized from UDP-GlcNAc. The O-antigen nucleotide sugar biosynthesis genes often form gene clusters with glycosyltransferase genes and other processing genes such as for translocation and polymerization.

dTDP-L-Rha biosynthesis, Glc-1P => dTDP-L-Rha (module M00793, complete in this genome)
1) D-Glucose 1-phosphate => dTDP-glucose. dTTP + D-Glucose 1-phosphate <=> Diphosphate + dTDP-glucose (R02328, EC 2.7.7.24). Catalysed by glucose-1-phosphate thymidylyltransferase: rfbA (HU825_04335).
2) dTDP-glucose => dTDP-4-oxo-6-deoxy-D-glucose. dTDP-glucose <=> dTDP-4-oxo-6-deoxy-D-glucose + H2O (R06513, EC 4.2.1.46). Catalysed by dTDP-glucose 4,6-dehydratase: rfbB (HU825_04330).
3) dTDP-4-oxo-6-deoxy-D-glucose <=> dTDP-4-dehydro-beta-L-rhamnose (R06514, EC 5.1.3.13). Catalysed by dTDP-4-dehydrorhamnose 3,5-epimerase: rfbC (HU825_04340).
4) dTDP-4-dehydro-beta-L-rhamnose => dTDP-L-rhamnose. dTDP-L-rhamnose + NADP+ <=> dTDP-4-dehydro-beta-L-rhamnose + NADPH + H+ (R02777, EC 1.1.1.133). Catalysed by dTDP-4-dehydrorhamnose reductase: rfbD (HU825_01490), rfbD (HU825_04345), HU825_07975.

UDP-QuiNAc biosynthesis, UDP-GlcNAc => UDP-QuiNAc (module M01009, complete in this genome)
1) UDP-N-acetyl-alpha-D-glucosamine => UDP-2-acetamido-4-dehydro-2,6-dideoxyglucose. UDP-N-acetyl-alpha-D-glucosamine <=> UDP-2-acetamido-4-dehydro-2,6-dideoxyglucose + H2O (R10266, EC 4.2.1.135). Catalysed by UDP-N-acetylglucosamine 4,6-dehydratase: HU825_12220.
2) UDP-2-acetamido-4-dehydro-2,6-dideoxyglucose => UDP-2-acetamido-2,6-dideoxy-alpha-D-glucose. UDP-2-acetamido-4-dehydro-2,6-dideoxyglucose + NADPH + H+ <=> UDP-2-acetamido-2,6-dideoxy-alpha-D-glucose + NADP+ (R12556, EC 1.1.1.426). Catalysed by UDP-N-acetyl-alpha-D-quinovosamine dehydrogenase: HU825_12210. Alternatively: UDP-2-acetamido-4-dehydro-2,6-dideoxyglucose + NADH + H+ <=> UDP-2-acetamido-2,6-dideoxy-alpha-D-glucose + NAD+ (R12760, EC 1.1.1.426). Catalysed by UDP-N-acetyl-alpha-D-quinovosamine dehydrogenase: HU825_12210.

GDP-L-Fuc biosynthesis, GDP-Man => GDP-L-Fuc (module M01016, complete in this genome)
1) GDP-mannose => GDP-4-dehydro-6-deoxy-D-mannose. GDP-mannose <=> GDP-4-dehydro-6-deoxy-D-mannose + H2O (R00888, EC 4.2.1.47). Catalysed by GDPmannose 4,6-dehydratase: gmd (HU825_12185).
2) GDP-4-dehydro-6-deoxy-D-mannose => GDP-L-fucose. GDP-L-fucose + NADP+ <=> GDP-4-dehydro-6-deoxy-D-mannose + NADPH + H+ (R05692, EC 1.1.1.271). Catalysed by GDP-L-fucose synthase: HU825_12190.

Further reactions
  UDP-N-acetyl-alpha-D-glucosamine => UDP-2-acetamido-2,6-dideoxy-beta-L-arabino-hexos-4-ulose. UDP-N-acetyl-alpha-D-glucosamine <=> UDP-2-acetamido-2,6-dideoxy-beta-L-arabino-hexos-4-ulose + H2O (R09697, EC 4.2.1.115). Catalysed by UDP-N-acetylglucosamine 4,6-dehydratase: pseB (HU825_12140), pseB (HU825_03185).
  CDP-4-dehydro-6-deoxy-D-glucose => CDP-4-dehydro-3,6-dideoxy-D-glucose. CDP-4-dehydro-3,6-dideoxy-D-glucose + NAD+ + H2O <=> CDP-4-dehydro-6-deoxy-D-glucose + NADH + H+ (R03391, EC 1.17.1.1). Catalysed by CDP-4-dehydro-6-deoxyglucose reductase, E3: HU825_07305.
  CDP-4-dehydro-6-deoxy-D-glucose => CDP-4-dehydro-3,6-dideoxy-D-glucose. CDP-4-dehydro-3,6-dideoxy-D-glucose + NADP+ + H2O <=> CDP-4-dehydro-6-deoxy-D-glucose + NADPH + H+ (R03392, EC 1.17.1.1). Catalysed by CDP-4-dehydro-6-deoxyglucose reductase, E3: HU825_07305.
  D-Mannose 1-phosphate <=> GDP-mannose. GTP + D-Mannose 1-phosphate <=> Diphosphate + GDP-mannose (R00885, EC 2.7.7.13). Catalysed by mannose-1-phosphate guanylyltransferase: HU825_12200; mannose-1-phosphate guanylyltransferase / mannose-6-phosphate isomerase: HU825_09820.
  D-Glucose 1-phosphate <=> UDP-glucose. UTP + D-Glucose 1-phosphate <=> Diphosphate + UDP-glucose (R00289, EC 2.7.7.9). Catalysed by UTP--glucose-1-phosphate uridylyltransferase: galU (HU825_14285).
  N-Acetyl-alpha-D-glucosamine 1-phosphate => UDP-N-acetyl-alpha-D-glucosamine. UTP + N-Acetyl-alpha-D-glucosamine 1-phosphate <=> Diphosphate + UDP-N-acetyl-alpha-D-glucosamine (R00416, EC 2.7.7.23). Catalysed by bifunctional UDP-N-acetylglucosamine pyrophosphorylase / glucosamine-1-phosphate N-acetyltransferase: glmU (HU825_05080).

Other genes on the map
  HU825_07980: NAD-dependent epimerase/dehydratase family protein [K01784; EC 5.1.3.2]

Compounds on the reference map, across all species
UDP-glucose; UDP-N-acetyl-alpha-D-glucosamine; UDP-alpha-D-galactose; D-Fructose 6-phosphate; GDP-mannose; D-Glucose 1-phosphate; CMP-N-acetylneuraminate; UDP-glucuronate; UDP-N-acetyl-D-galactosamine; N-Acetylneuraminate; D-Mannose 6-phosphate; GDP-L-fucose; CDP-glucose; UDP-D-galacturonate; D-Mannose 1-phosphate; N-Acetyl-D-mannosamine; dTDP-4-dehydro-beta-L-rhamnose; dTDP-glucose; UDP-N-acetyl-D-mannosamine; CDP-4-dehydro-6-deoxy-D-glucose; GDP-4-dehydro-6-deoxy-D-mannose; CDP-abequose; UDP-L-iduronate; GDP-6-deoxy-D-talose; GDP-6-deoxy-D-mannose; dTDP-6-deoxy-beta-L-talose; dTDP-L-rhamnose; CDP-3,6-dideoxy-D-glucose; CDP-3,6-dideoxy-D-mannose; UDP-alpha-D-galactofuranose; dTDP-4-amino-4,6-dideoxy-D-glucose; CDP-4-dehydro-3,6-dideoxy-D-glucose; dTDP-4-amino-4,6-dideoxy-D-galactose; N-Acetyl-alpha-D-glucosamine 1-phosphate; UDP-N-acetyl-2-amino-2-deoxy-D-glucuronate; UDP-2-acetamido-4-dehydro-2,6-dideoxyglucose; UDP-2-acetamido-4-amino-2,4,6-trideoxy-alpha-D-glucose; dTDP-4-acetamido-4,6-dideoxy-D-glucose; UDP-N-acetyl-D-mannosaminouronate; dTDP-D-fucose; dTDP-4-oxo-6-deoxy-D-glucose; dTDP-3-oxo-6-deoxy-D-glucose; dTDP-3-amino-3,6-dideoxy-D-glucose; UDP-N-acetyl-D-galactosaminuronic acid; CDP-4-dehydro-3,6-dideoxy-D-glucose epimer; CDP-ascarylose; UDP-2,3-diacetamido-2,3-dideoxy-alpha-D-glucuronate; UDP-2,3-diacetamido-2,3-dideoxy-alpha-D-mannuronate; UDP-2-acetamido-2,6-dideoxy-beta-L-arabino-hexos-4-ulose; dTDP-3-amino-3,6-dideoxy-alpha-D-galactopyranose; dTDP-3-dehydro-6-deoxy-alpha-D-galactopyranose; UDP-4-amino-4,6-dideoxy-N-acetyl-beta-L-altrosamine; UDP-2,4-bis(acetamido)-2,4,6-trideoxy-beta-L-altropyranose; 2,4-Bis(acetamido)-2,4,6-trideoxy-beta-L-altropyranose; Pseudaminic acid; CMP-pseudaminic acid; dTDP-3-acetamido-3,6-dideoxy-alpha-D-galactopyranose; UDP-2-acetamido-3-amino-2,3-dideoxy-alpha-D-glucuronate; UDP-2-acetamido-2-deoxy-alpha-D-ribo-hex-3-uluronate; dTDP-4-acetamido-4,6-dideoxy-alpha-D-galactose; GDP-4-dehydro-3,6-dideoxy-alpha-D-mannose; GDP-beta-L-colitose; GDP-4-amino-4,6-dideoxy-alpha-D-mannose; GDP-4-acetamido-4,6-dideoxy-alpha-D-mannose; dTDP-alpha-D-fucofuranose; UDP-2-acetamido-2,6-dideoxy-beta-L-talose; UDP-2-acetamido-2,6-dideoxy-beta-L-lyxo-4-hexulose; UDP-N-acetyl-beta-L-fucosamine; UDP-2-acetamido-2-deoxy-alpha-D-galacturonamide; UDP-2,3-dideoxy-2-acetamido-3-acetamidino-alpha-D-mannuronic acid; UDP-2-acetamido-4-(D-alanylamino)-2,4,6-trideoxy-alpha-D-glucopyranose; UDP-2-acetamido-4-(D-alanylamino)-2,4,6-trideoxy-alpha-D-mannopyranose; 2-Acetamido-4-(D-alanylamino)-2,4,6-trideoxy-D-mannopyranose; 5-N-Acetyl-7-N-(D-alanyl)-legionaminic acid; CMP-5-N-acetyl-7-N-(D-alanyl)-legionaminic acid; UDP-2,4-diacetamido-2,4,6-trideoxy-beta-L-idose; UDP-2,4-diacetamido-2,4,6-trideoxy-beta-L-gulose; 2,4-Diacetamido-2,4,6-trideoxy-beta-L-gulose; 5,7-Diacetamido-3,5,7,9-tetradeoxy-L-glycero-D-galacto-non-2-ulosonic acid; CMP-5,7-diacetamido-3,5,7,9-tetradeoxy-L-glycero-D-galacto-non-2-ulosonic acid; dTDP-3-acetamido-3,6-dideoxy-alpha-D-glucose; UDP-2-acetamido-2,6-dideoxy-beta-L-mannose; UDP-2-acetamido-2,6-dideoxy-beta-L-glucose; UDP-2-acetamido-2,6-dideoxy-alpha-D-galactose; UDP-2-acetamido-2,6-dideoxy-alpha-D-glucose; UDP-2,6-dideoxy-2-acetamidino-beta-L-galactose; UDP-4-amino-4,6-dideoxy-N-acetyl-beta-L-idosamine; GDP-N-formyl-alpha-D-perosamine; UDP-2-acetamido-4-amino-2,4,6-trideoxy-D-galactose; UDP-2-acetamido-2-deoxy-L-altruronic acid

Modules complete in this genome
  CMP-KDO biosynthesis, ribulose-5P => CMP-KDO (M00063)
  dTDP-L-Rha biosynthesis, Glc-1P => dTDP-L-Rha (M00793)
  GDP-L-Fuc biosynthesis, GDP-Man => GDP-L-Fuc (M01016)
  UDP-QuiNAc biosynthesis, UDP-GlcNAc => UDP-QuiNAc (M01009)

Related pathways
  Amino sugar and nucleotide sugar metabolism
